Lipoprotein biosynthesis (diacylglyceryl transfer) in Algibacter pectinivorans

Class: Protein modification. Proteins placed by automatic annotation (unreviewed entries).

Member: phosphatidylglycerol--prolipoprotein diacylglyceryl transferase (EC 2.5.1.145). Genes: lgt (SAMN04487987_10156, A0A1I1MH19)
  L-cysteinyl-[prolipoprotein] + a 1,2-diacyl-sn-glycero-3-phospho-(1'-sn-glycerol) = an S-1,2-diacyl-sn-glyceryl-L-cysteinyl-[prolipoprotein] + sn-glycerol 1-phosphate + H(+) [RHEA:56712]
